Organism: Thalassospira lohafexi. Proteins placed by automatic annotation (unreviewed entries).

Sub-pathway: glycine from L-serine
Step 1 of 1: glycine hydroxymethyltransferase (EC 2.1.2.1). Genes: glyA (COO92_16815, A0A2N3L2J3), glyA (COO92_05545, A0A2N3L9V2)
  (6R)-5,10-methylene-5,6,7,8-tetrahydrofolate + glycine + H2O = (6S)-5,6,7,8-tetrahydrofolate + L-serine [RHEA:15481]

Pathway: glycine biosynthesis (amino-acid biosynthesis) in Thalassospira lohafexi.
